Ribosome 30S subunit in Staphylococcus epidermidis ATCC 12228

Genome GCF_000007645.1 (Bacilli); 20 of 21 orthologous groups present.

- RpsA, Ribosomal protein S1 (COG0539): SE1164 (WP_011082693.1, 166 aa), SE1165 (WP_011082694.1, 240 aa)
- RpsB, Ribosomal protein S2 (COG0052): SE_RS04400 (WP_001832557.1, 262 aa)
- RpsC, Ribosomal protein S3 (COG0092): SE_RS08890 (WP_001829791.1, 217 aa)
- RpsD, Ribosomal protein S4 or related protein (COG0522): SE_RS06620 (WP_001830798.1, 200 aa)
- RpsE, Ribosomal protein S5 (COG0098): SE_RS08835 (WP_001829701.1, 166 aa)
- RpsF, Ribosomal protein S6 (COG0360): SE_RS11570 (WP_001831345.1, 98 aa)
- RpsG, Ribosomal protein S7 (COG0049): SE0310 (WP_001137495.1, 156 aa)
- RpsH, Ribosomal protein S8 (COG0096): SE_RS08850 (WP_001829768.1, 132 aa)
- RpsI, Ribosomal protein S9 (COG0103): SE_RS08755 (WP_001829714.1, 130 aa)
- RpsJ, Ribosomal protein S10 (COG0051): SE_RS08925 (WP_001118667.1, 102 aa)
- RpsK, Ribosomal protein S11 (COG0100): SE_RS08795 (WP_001829725.1, 129 aa)
- RpsL, Ribosomal protein S12 (COG0048): SE_RS01400 (WP_002485042.1, 137 aa)
- RpsM, Ribosomal protein S13 (COG0099): SE_RS08800 (WP_001829703.1, 121 aa)
- RpsN, Ribosomal protein S14 (COG0199): SE_RS04810 (WP_001831302.1, 89 aa), SE_RS08855 (WP_001829713.1, 61 aa)
- RpsO, Ribosomal protein S15P/S13E (COG0184): SE_RS04485 (WP_002439528.1, 89 aa)
- RpsP, Ribosomal protein S16 (COG0228): SE_RS04315 (WP_002439483.1, 91 aa)
- RpsQ, Ribosomal protein S17 (COG0186): SE_RS08875 (WP_001829723.1, 87 aa)
- RpsR, Ribosomal protein S18 (COG0238): SE_RS11560 (WP_001831354.1, 80 aa)
- RpsS, Ribosomal protein S19 (COG0185): SE_RS08900 (WP_001829710.1, 92 aa)
- RpsT, Ribosomal protein S20 (COG0268): SE_RS06025 (WP_001831221.1, 83 aa)
Not found in this genome: RpsU (COG0828)
